Purine nucleoside salvage in Wuchereria bancrofti

Class: Purine metabolism. Proteins placed by automatic annotation (unreviewed entries).

Member: purine-nucleoside phosphorylase (EC 2.4.2.1). Genes: WBA_LOCUS12387 (A0A3P7EGU3)
  guanosine + phosphate = alpha-D-ribose 1-phosphate + guanine [RHEA:13233]
  inosine + phosphate = alpha-D-ribose 1-phosphate + hypoxanthine [RHEA:27646]
  2'-deoxyinosine + phosphate = 2-deoxy-alpha-D-ribose 1-phosphate + hypoxanthine [RHEA:27750]
  2'-deoxyguanosine + phosphate = 2-deoxy-alpha-D-ribose 1-phosphate + guanine [RHEA:27738]
